Galactose metabolism in Arcobacter acticola

Class: Carbohydrate metabolism. Proteins placed by automatic annotation (unreviewed entries).

Member: UDP-glucose 4-epimerase (EC 5.1.3.2). Genes: AACT_0948 (A0A6M8ECD7), AACT_2564 (A0A6M8EYM5)
  UDP-alpha-D-glucose = UDP-alpha-D-galactose [RHEA:22168]
